# Protein modification > targeting peptide maturation > endomembrane system > gamma secretase complex > catalytic component PS

Organism: Lotus japonicus
Source: MapMan bin assignment (PLAZA 5.0)

Genes assigned to this bin (2):
- Lj1g0002175
- Lj4g0012087

Identifier: 18.11.1.5.1
Parent bin: Protein modification > targeting peptide maturation > endomembrane system > gamma secretase complex
